Organism: Panicum hallii
Source: MapMan bin assignment (PLAZA 5.0)

Genes assigned to this bin (1):
- Pahal.1G002100

MapMan bin: Protein biosynthesis > organelle machinery > mitochondrial ribosome > small ribosomal subunit proteome > component mtRPS5
Identifier: 17.7.1.2.4
Parent bin: Protein biosynthesis > organelle machinery > mitochondrial ribosome > small ribosomal subunit proteome
